Organism: Microstroma glucosiphilum. Proteins placed by automatic annotation (unreviewed entries).

Sub-pathway: D-glyceraldehyde 3-phosphate and glycerone phosphate from D-glucose
Step 1 of 4: hexokinase (EC 2.7.1.1). Genes: BCV69DRAFT_292431 (A0A316UIS4)
  a D-hexose + ATP = a D-hexose 6-phosphate + ADP + H(+) [RHEA:22740]
  D-fructose + ATP = D-fructose 6-phosphate + ADP + H(+) [RHEA:16125]
Step 2 of 4: glucose-6-phosphate isomerase (EC 5.3.1.9). Genes: pgi (BCV69DRAFT_256810, A0A316UAC3)
  alpha-D-glucose 6-phosphate = beta-D-fructose 6-phosphate [RHEA:11816]
Step 3 of 4: 6-phosphofructokinase (EC 2.7.1.11). Genes: BCV69DRAFT_309511 (A0A316UH27)
  beta-D-fructose 6-phosphate + ATP = beta-D-fructose 1,6-bisphosphate + ADP + H(+) [RHEA:16109]
Step 4 of 4: fructose-bisphosphate aldolase (EC 4.1.2.13). Genes: BCV69DRAFT_284720 (A0A316U2M7), BCV69DRAFT_215264 (A0A316U3X8)
  beta-D-fructose 1,6-bisphosphate = D-glyceraldehyde 3-phosphate + dihydroxyacetone phosphate [RHEA:14729]

Sub-pathway: D-glyceraldehyde 3-phosphate from glycerone phosphate
Step 1 of 1: triose-phosphate isomerase (EC 5.3.1.1). Genes: BCV69DRAFT_282249 (A0A316U8N2), BCV69DRAFT_280831 (A0A316UDC9)
  D-glyceraldehyde 3-phosphate = dihydroxyacetone phosphate [RHEA:18585]

Sub-pathway: pyruvate from D-glyceraldehyde 3-phosphate
Step 1 of 5: glyceraldehyde-3-phosphate dehydrogenase (phosphorylating) (EC 1.2.1.12); glyceraldehyde-3-phosphate dehydrogenase (NAD(P)(+)) (phosphorylating) (EC 1.2.1.59). Genes: BCV69DRAFT_285301 (A0A316U5U8)
  D-glyceraldehyde 3-phosphate + phosphate + NAD(+) = (2R)-3-phospho-glyceroyl phosphate + NADH + H(+) [RHEA:10300]
Step 4 of 5: phosphopyruvate hydratase (EC 4.2.1.11). Genes: BCV69DRAFT_280921 (A0A316UEJ2)
  (2R)-2-phosphoglycerate = phosphoenolpyruvate + H2O [RHEA:10164]
Step 5 of 5: pyruvate kinase (EC 2.7.1.40). Genes: BCV69DRAFT_262552 (A0A316U0U1)
  pyruvate + ATP = phosphoenolpyruvate + ADP + H(+) [RHEA:18157]

Not placed at a step:
Other members. Genes: BCV69DRAFT_284695 (A0A316U2X1)

Pathway: glycolysis (carbohydrate degradation) in Microstroma glucosiphilum.
